A KEGG organism pathway
Organism: Arachidicoccus ginsenosidimutans (Prokaryotes > Bacteria > Bacteroidota > Arachidicoccus)
The steps and any description are KEGG's general ones. This genome's genes are matched to them by orthology.
Only part of this genome's gene assignments is listed here.

Genes
  A9P82_13300: DNA-3-methyladenine glycosylase [K01246; EC 3.2.2.20]
  A9P82_09680: 3-methyladenine DNA glycosylase [K01247; EC 3.2.2.21]
  A9P82_05055: DNA ligase (NAD(+)) LigA [K01972; EC 6.5.1.2]
  A9P82_01205: DNA polymerase I [K02335; EC 2.7.7.7]
  A9P82_01000: A\/G-specific adenine glycosylase [K03575; EC 3.2.2.31]
  A9P82_03365: uracil-DNA glycosylase [K03648; EC 3.2.2.27]
  A9P82_06615: endonuclease III [K10773; EC 3.2.2.-, 4.2.99.18]

The pathway described above: Base excision repair - Arachidicoccus ginsenosidimutans
KEGG pathway arb03410
Class: Genetic Information Processing > Replication and repair

Base excision repair (BER) is the predominant DNA damage repair pathway for the processing of small base lesions, derived from oxidation and alkylation damages. BER is normally defined as DNA repair initiated by lesion-specific DNA glycosylases and completed by either of the two sub-pathways: short-patch BER where only one nucleotide is replaced and long-patch BER where 2-13 nucleotides are replaced. Each sub-pathway of BER relies on the formation of protein complexes that assemble at the site of the DNA lesion and facilitate repair in a coordinated fashion. This process of complex formation appears to provide an increase in specificity and efficiency to the BER pathway, thereby facilitating the maintenance of genome integrity by preventing the accumulation of highly toxic repair intermediates.
